EMBL GEMs Acinetobacter bohemicus ANC 3994: Transport, Inner Membrane (part 2 of 2)
Organism: Acinetobacter bohemicus ANC 3994
181 reactions and 73 genes.
The model file names no subsystems; reactions are grouped by the subsystem or pathway that their identifiers have in BiGG, VMH, KEGG or MetaCyc, so a group may be only a fragment of its pathway.

101. Methanol reversible transport via diffusion (periplasm) (MEOHtrpp)
   Methanol [periplasm] ⇌ Methanol [cytosol]
   Genes: none (spontaneous)

102. L-methionine transport via ABC system (periplasm) (METabcpp)
   ATP [cytosol] + H2O [cytosol] + L-Methionine [periplasm] → ADP [cytosol] + H+ [cytosol] + L-Methionine [cytosol] + Phosphate [cytosol]
   Genes: (WP_004651611.1 and WP_004651706.1) or (WP_004651611.1 and WP_004651614.1 and WP_004651706.1)

103. S-methylmethionine permease (periplasm) (MMETt2pp)
   H+ [periplasm] + S-Methyl-L-methionine [periplasm] → H+ [cytosol] + S-Methyl-L-methionine [cytosol]
   Genes: WP_004651414.1

104. Methanesulfonate transport via ABC system (periplasm) (MSO3abcpp)
   ATP [cytosol] + H2O [cytosol] + Methanesulfonate [periplasm] → ADP [cytosol] + H+ [cytosol] + Methanesulfonate [cytosol] + Phosphate [cytosol]
   Genes: (WP_004650861.1 and WP_004650863.1 and WP_004650864.1) or (WP_004650863.1 and WP_004650864.1 and WP_034697179.1)

105. XYLtpp (M_XYLtpp)
   M-Xylene [periplasm] ⇌ M-Xylene [cytosol]

106. Nicotinic acid uptake (periplasm) (NACtpp)
   Nicotinate [periplasm] → Nicotinate [cytosol]

107. Ammonium transport out via K+ antiport (periplasm) (NH4t4pp)
   Potassium [cytosol] + Ammonium [periplasm] → Ammonium [cytosol] + Potassium [periplasm]
   Genes: WP_004651186.1

108. NMN permease (periplasm) (NMNPtpp)
   NMN [periplasm] → NMN [cytosol]
   Genes: WP_004648183.1

109. Oxaloacetate transport via proton symport 2 H  periplasm (OAAt2_2pp)
   2 H+ [periplasm] + Oxaloacetate [periplasm] → 2 H+ [cytosol] + Oxaloacetate [cytosol]
   Genes: WP_004650555.1 or WP_034696638.1

110. Orotate transport via proton symport (2 H) (periplasm) (OROTt2_2pp)
   2 H+ [periplasm] + Orotate [periplasm] → 2 H+ [cytosol] + Orotate [cytosol]
   Genes: WP_034696638.1

111. Oxalate:Formate antiporter (periplasm) (OXFOt4pp)
   Formate [cytosol] + Oxalate [periplasm] ⇌ Oxalate [cytosol] + Formate [periplasm]

112. Phosphatidate transport via ABC system (n-C12:0, periplasm) (PA120abcpp)
   ATP [cytosol] + H2O [cytosol] + 1,2-didodecanoyl-sn-glycerol 3-phosphate [cytosol] → ADP [cytosol] + H+ [cytosol] + Phosphate [cytosol] + 1,2-didodecanoyl-sn-glycerol 3-phosphate [periplasm]
   Genes: WP_004649418.1 or WP_004649633.1

113. Phosphatidate transport via ABC system (n-C14:0, periplasm) (PA140abcpp)
   ATP [cytosol] + H2O [cytosol] + 1,2-ditetradecanoyl-sn-glycerol 3-phosphate [cytosol] → ADP [cytosol] + H+ [cytosol] + Phosphate [cytosol] + 1,2-ditetradecanoyl-sn-glycerol 3-phosphate [periplasm]
   Genes: WP_004649418.1 or WP_004649633.1

114. Phosphatidate transport via ABC system (n-C14:1, periplasm) (PA141abcpp)
   ATP [cytosol] + H2O [cytosol] + 1,2-ditetradec-7-enoyl-sn-glycerol 3-phosphate [cytosol] → ADP [cytosol] + H+ [cytosol] + Phosphate [cytosol] + 1,2-ditetradec-7-enoyl-sn-glycerol 3-phosphate [periplasm]
   Genes: WP_004649418.1 or WP_004649633.1

115. Phosphatidate transport via ABC system (n-C16:0, periplasm) (PA160abcpp)
   ATP [cytosol] + H2O [cytosol] + 1,2-dihexadecanoyl-sn-glycerol 3-phosphate [cytosol] → ADP [cytosol] + H+ [cytosol] + Phosphate [cytosol] + 1,2-dihexadecanoyl-sn-glycerol 3-phosphate [periplasm]
   Genes: WP_004649418.1 or WP_004649633.1

116. Phosphatidate transport via ABC system (n-C16:1, periplasm) (PA161abcpp)
   ATP [cytosol] + H2O [cytosol] + 1,2-dihexadec-9-enoyl-sn-glycerol 3-phosphate [cytosol] → ADP [cytosol] + H+ [cytosol] + Phosphate [cytosol] + 1,2-dihexadec-9-enoyl-sn-glycerol 3-phosphate [periplasm]
   Genes: WP_004649418.1 or WP_004649633.1

117. Phosphatidate transport via ABC system (n-C18:0, periplasm) (PA180abcpp)
   ATP [cytosol] + H2O [cytosol] + 1,2-dioctadecanoyl-sn-glycerol 3-phosphate [cytosol] → ADP [cytosol] + H+ [cytosol] + Phosphate [cytosol] + 1,2-dioctadecanoyl-sn-glycerol 3-phosphate [periplasm]
   Genes: WP_004649418.1 or WP_004649633.1

118. Phosphatidate transport via ABC system (n-C18:1, periplasm) (PA181abcpp)
   ATP [cytosol] + H2O [cytosol] + 1,2-dioctadec-11-enoyl-sn-glycerol 3-phosphate [cytosol] → ADP [cytosol] + H+ [cytosol] + Phosphate [cytosol] + 1,2-dioctadec-11-enoyl-sn-glycerol 3-phosphate [periplasm]
   Genes: WP_004649418.1 or WP_004649633.1

119. Phenylacetic acid transport via sodium symport MSF (PACt3)
   Sodium [periplasm] + Phenylacetic acid [periplasm] ⇌ Sodium [cytosol] + Phenylacetic acid [cytosol]
   Genes: WP_004650743.1

120. Phosphatidylethanolamine transport via ABC system (n-C12:0, periplasm) (PE120abcpp)
   ATP [cytosol] + H2O [cytosol] + Phosphatidylethanolamine (didodecanoyl, n-C12:0) [cytosol] → ADP [cytosol] + H+ [cytosol] + Phosphate [cytosol] + Phosphatidylethanolamine (didodecanoyl, n-C12:0) [periplasm]
   Genes: WP_004648748.1 or WP_004649418.1 or WP_004649633.1

121. Phosphatidylethanolamine transport via ABC system (n-C14:0, periplasm) (PE140abcpp)
   ATP [cytosol] + H2O [cytosol] + Phosphatidylethanolamine (ditetradecanoyl, n-C14:0) [cytosol] → ADP [cytosol] + H+ [cytosol] + Phosphate [cytosol] + Phosphatidylethanolamine (ditetradecanoyl, n-C14:0) [periplasm]
   Genes: WP_004649418.1 or WP_004649633.1

122. Phosphatidylethanolamine transport via ABC system (n-C14:1, periplasm) (PE141abcpp)
   ATP [cytosol] + H2O [cytosol] + Phosphatidylethanolamine (ditetradec-7-enoyl, n-C14:1) [cytosol] → ADP [cytosol] + H+ [cytosol] + Phosphate [cytosol] + Phosphatidylethanolamine (ditetradec-7-enoyl, n-C14:1) [periplasm]
   Genes: WP_004649418.1 or WP_004649633.1

123. Phosphatidylethanolamine transport via ABC system (n-C16:0, periplasm) (PE160abcpp)
   ATP [cytosol] + H2O [cytosol] + Phosphatidylethanolamine (dihexadecanoyl, n-C16:0) [cytosol] → ADP [cytosol] + H+ [cytosol] + Phosphate [cytosol] + Phosphatidylethanolamine (dihexadecanoyl, n-C16:0) [periplasm]
   Genes: WP_004648748.1 or WP_004649418.1 or WP_004649633.1

124. Phosphatidylethanolamine transport via ABC system (n-C16:1, periplasm) (PE161abcpp)
   ATP [cytosol] + H2O [cytosol] + Phosphatidylethanolamine (dihexadec-9enoyl, n-C16:1) [cytosol] → ADP [cytosol] + H+ [cytosol] + Phosphate [cytosol] + Phosphatidylethanolamine (dihexadec-9enoyl, n-C16:1) [periplasm]
   Genes: WP_004648748.1 or WP_004649418.1 or WP_004649633.1

125. Phosphatidylethanolamine transport via ABC system (n-C18:0, periplasm) (PE180abcpp)
   ATP [cytosol] + H2O [cytosol] + Phosphatidylethanolamine (dioctadecanoyl, n-C18:0) [cytosol] → ADP [cytosol] + H+ [cytosol] + Phosphate [cytosol] + Phosphatidylethanolamine (dioctadecanoyl, n-C18:0) [periplasm]
   Genes: WP_004648748.1 or WP_004649418.1 or WP_004649633.1

126. Phosphatidylethanolamine transport via ABC system (n-C18:1, periplasm) (PE181abcpp)
   ATP [cytosol] + H2O [cytosol] + Phosphatidylethanolamine (dioctadec-11-enoyl, n-C18:1) [cytosol] → ADP [cytosol] + H+ [cytosol] + Phosphate [cytosol] + Phosphatidylethanolamine (dioctadec-11-enoyl, n-C18:1) [periplasm]
   Genes: WP_004648748.1 or WP_004649418.1 or WP_004649633.1

127. Phosphatidylglycerol transport via ABC system (n-C12:0, periplasm) (PG120abcpp)
   ATP [cytosol] + H2O [cytosol] + Phosphatidylglycerol (didodecanoyl, n-C12:0) [cytosol] → ADP [cytosol] + H+ [cytosol] + Phosphate [cytosol] + Phosphatidylglycerol (didodecanoyl, n-C12:0) [periplasm]
   Genes: WP_004649418.1 or WP_004649633.1

128. Phosphatidylglycerol transport via ABC system (n-C14:0, periplasm) (PG140abcpp)
   ATP [cytosol] + H2O [cytosol] + Phosphatidylglycerol (ditetradecanoyl, n-C14:0) [cytosol] → ADP [cytosol] + H+ [cytosol] + Phosphate [cytosol] + Phosphatidylglycerol (ditetradecanoyl, n-C14:0) [periplasm]
   Genes: WP_004649418.1 or WP_004649633.1

129. Phosphatidylglycerol transport via ABC system (n-C14:1, periplasm) (PG141abcpp)
   ATP [cytosol] + H2O [cytosol] + Phosphatidylglycerol (ditetradec-7-enoyl, n-C14:1) [cytosol] → ADP [cytosol] + H+ [cytosol] + Phosphate [cytosol] + Phosphatidylglycerol (ditetradec-7-enoyl, n-C14:1) [periplasm]
   Genes: WP_004649418.1 or WP_004649633.1

130. Phosphatidylglycerol transport via ABC system (n-C16:0, periplasm) (PG160abcpp)
   ATP [cytosol] + H2O [cytosol] + Phosphatidylglycerol (dihexadecanoyl, n-C16:0) [cytosol] → ADP [cytosol] + H+ [cytosol] + Phosphate [cytosol] + Phosphatidylglycerol (dihexadecanoyl, n-C16:0) [periplasm]
   Genes: WP_004649418.1 or WP_004649633.1

131. Phosphatidylglycerol transport via ABC system (n-C16:1, periplasm) (PG161abcpp)
   ATP [cytosol] + H2O [cytosol] + Phosphatidylglycerol (dihexadec-9-enoyl, n-C16:1) [cytosol] → ADP [cytosol] + H+ [cytosol] + Phosphate [cytosol] + Phosphatidylglycerol (dihexadec-9-enoyl, n-C16:1) [periplasm]
   Genes: WP_004649418.1 or WP_004649633.1

132. Phosphatidylglycerol transport via ABC system (n-C18:0, periplasm) (PG180abcpp)
   ATP [cytosol] + H2O [cytosol] + Phosphatidylglycerol (dioctadecanoyl, n-C18:0) [cytosol] → ADP [cytosol] + H+ [cytosol] + Phosphate [cytosol] + Phosphatidylglycerol (dioctadecanoyl, n-C18:0) [periplasm]
   Genes: WP_004649418.1 or WP_004649633.1

133. Phosphatidylglycerol transport via ABC system (n-C18:1, periplasm) (PG181abcpp)
   ATP [cytosol] + H2O [cytosol] + Phosphatidylglycerol (dioctadec-11-enoyl, n-C18:1) [cytosol] → ADP [cytosol] + H+ [cytosol] + Phosphate [cytosol] + Phosphatidylglycerol (dioctadec-11-enoyl, n-C18:1) [periplasm]
   Genes: WP_004649418.1 or WP_004649633.1

134. Phosphatidylglycerophosphate transport via ABC system (n-C12:0, periplasm) (PGP120abcpp)
   ATP [cytosol] + H2O [cytosol] + Phosphatidylglycerophosphate (didodecanoyl, n-C12:0) [cytosol] → ADP [cytosol] + H+ [cytosol] + Phosphate [cytosol] + Phosphatidylglycerophosphate (didodecanoyl, n-C12:0) [periplasm]
   Genes: WP_004648748.1 or WP_004649418.1 or WP_004649633.1

135. Phosphatidylglycerophosphate transport via ABC system (n-C14:0, periplasm) (PGP140abcpp)
   ATP [cytosol] + H2O [cytosol] + Phosphatidylglycerophosphate (ditetradecanoyl, n-C14:0) [cytosol] → ADP [cytosol] + H+ [cytosol] + Phosphate [cytosol] + Phosphatidylglycerophosphate (ditetradecanoyl, n-C14:0) [periplasm]
   Genes: WP_004649418.1 or WP_004649633.1

136. Phosphatidylglycerophosphate transport via ABC system (n-C14:1, periplasm) (PGP141abcpp)
   ATP [cytosol] + H2O [cytosol] + Phosphatidylglycerophosphate (ditetradec-7-enoyl, n-C14:1) [cytosol] → ADP [cytosol] + H+ [cytosol] + Phosphate [cytosol] + Phosphatidylglycerophosphate (ditetradec-7-enoyl, n-C14:1) [periplasm]
   Genes: WP_004649418.1 or WP_004649633.1

137. Phosphatidylglycerophosphate transport via ABC system (n-C16:0, periplasm) (PGP160abcpp)
   ATP [cytosol] + H2O [cytosol] + Phosphatidylglycerophosphate (dihexadecanoyl, n-C16:0) [cytosol] → ADP [cytosol] + H+ [cytosol] + Phosphate [cytosol] + Phosphatidylglycerophosphate (dihexadecanoyl, n-C16:0) [periplasm]
   Genes: WP_004648748.1 or WP_004649418.1 or WP_004649633.1

138. Phosphatidylglycerophosphate transport via ABC system (n-C16:1, periplasm) (PGP161abcpp)
   ATP [cytosol] + H2O [cytosol] + Phosphatidylglycerophosphate (dihexadec-9-enoyl, n-C16:1) [cytosol] → ADP [cytosol] + H+ [cytosol] + Phosphate [cytosol] + Phosphatidylglycerophosphate (dihexadec-9-enoyl, n-C16:1) [periplasm]
   Genes: WP_004648748.1 or WP_004649418.1 or WP_004649633.1

139. Phosphatidylglycerophosphate transport via ABC system (n-C18:0, periplasm) (PGP180abcpp)
   ATP [cytosol] + H2O [cytosol] + Phosphatidylglycerophosphate (dioctadecanoyl, n-C18:0) [cytosol] → ADP [cytosol] + H+ [cytosol] + Phosphate [cytosol] + Phosphatidylglycerophosphate (dioctadecanoyl, n-C18:0) [periplasm]
   Genes: WP_004648748.1 or WP_004649418.1 or WP_004649633.1

140. Phosphatidylglycerophosphate transport via ABC system (n-C18:1, periplasm) (PGP181abcpp)
   ATP [cytosol] + H2O [cytosol] + Phosphatidylglycerophosphate (dioctadec-11-enoyl, n-C18:1) [cytosol] → ADP [cytosol] + H+ [cytosol] + Phosphate [cytosol] + Phosphatidylglycerophosphate (dioctadec-11-enoyl, n-C18:1) [periplasm]
   Genes: WP_004648748.1 or WP_004649418.1 or WP_004649633.1

141. L-phenylalanine reversible transport via proton symport (periplasm) (PHEt2rpp)
   H+ [periplasm] + L-Phenylalanine [periplasm] ⇌ H+ [cytosol] + L-Phenylalanine [cytosol]
   Genes: WP_004648166.1 or WP_004648878.1 or WP_004650437.1 or WP_004651548.1

142. Na+/Propionate symporter (periplasm) (PPAt4pp)
   Sodium [periplasm] + Propionate (n-C3:0) [periplasm] → Sodium [cytosol] + Propionate (n-C3:0) [cytosol]
   Genes: putP [WP_004651172_1]

143. 3-phenylpropionate transport via proton symport, reversible (periplasm) (PPPNt2rpp)
   H+ [periplasm] + Phenylpropanoate [periplasm] ⇌ H+ [cytosol] + Phenylpropanoate [cytosol]
   Genes: WP_034696542.1

144. L-Prolinylglycine (Pro-Gly) transport via ABC system (periplasm) (PROGLYabcpp)
   ATP [cytosol] + H2O [cytosol] + L-Prolinylglycine [periplasm] → ADP [cytosol] + H+ [cytosol] + Phosphate [cytosol] + L-Prolinylglycine [cytosol]

145. L-proline reversible transport via proton symport (periplasm) (PROt2rpp)
   H+ [periplasm] + L-Proline [periplasm] ⇌ H+ [cytosol] + L-Proline [cytosol]
   Genes: WP_004651119.1

146. Na+/Proline-L symporter (periplasm) (PROt4pp)
   Sodium [periplasm] + L-Proline [periplasm] → Sodium [cytosol] + L-Proline [cytosol]
   Genes: putP [WP_004651172_1]

147. Putrescine transport in via proton symport (PTRCt2pp)
   H+ [periplasm] + Putrescine [periplasm] → H+ [cytosol] + Putrescine [cytosol]
   Genes: WP_004651220.1

148. P XYLtpp (P_XYLtpp)
   P-methyltoluene [periplasm] ⇌ P-methyltoluene [cytosol]

149. Pyridoxamine import (PYDAMtpp)
   Pyridoxamine [periplasm] → Pyridoxamine [cytosol]

150. Pyridoxine import (PYDXNtpp)
   Pyridoxine [periplasm] → Pyridoxine [cytosol]

151. Salmochelin S4 transport via ABC system periplasm (SALCHS4abcpp)
   ATP [cytosol] + H2O [cytosol] + Salmochelin-S4 [cytosol] → ADP [cytosol] + H+ [cytosol] + Phosphate [cytosol] + Salmochelin-S4 [periplasm]
   Genes: WP_004649633.1

152. L-serine via sodium symport (periplasm) (SERt4pp)
   Sodium [periplasm] + L-Serine [periplasm] → Sodium [cytosol] + L-Serine [cytosol]
   Genes: WP_004649130.1

153. Shikimate transport in via proton symport (periplasm) (SKMt2pp)
   H+ [periplasm] + Shikimate [periplasm] → H+ [cytosol] + Shikimate [cytosol]
   Genes: WP_004649320.1

154. Sulfite transport via ABC system (periplasm) (SO3abcpp)
   ATP [cytosol] + H2O [cytosol] + Sulfite [periplasm] → ADP [cytosol] + H+ [cytosol] + Phosphate [cytosol] + Sulfite [cytosol]
   Genes: ACSSVE_RS14330 [WP_004648372_1] and WP_004648373.1 and cysT [WP_004648374_1] and ACSSVE_RS10425 [WP_004650614_1]

155. Succinate transport via proton symport (2 H) (periplasm) (SUCCt2_2pp)
   2 H+ [periplasm] + Succinate [periplasm] → 2 H+ [cytosol] + Succinate [cytosol]
   Genes: WP_034696638.1

156. Sucrose transport via PEP:Pyr  (periplasm) (SUCptspp)
   Phosphoenolpyruvate [cytosol] + Sucrose [periplasm] → Pyruvate [cytosol] + Sucrose 6-phosphate [cytosol]

157. Sulfoacetate transport via ABC system (periplasm) (SULFACabcpp)
   ATP [cytosol] + H2O [cytosol] + Sulfoacetate [periplasm] → ADP [cytosol] + H+ [cytosol] + Phosphate [cytosol] + Sulfoacetate [cytosol]
   Genes: WP_004650861.1 and WP_004650863.1 and WP_004650864.1

158. T4HCINNM transport via diffusion  periplasm (T4HCINNMtpp)
   Trans 4 Hydroxycinnamate [periplasm] ⇌ Trans 4 Hydroxycinnamate [cytosol]

159. Taurine transport via ABC system (periplasm) (TAURabcpp), EC 3.6.3.36
   ATP [cytosol] + H2O [cytosol] + Taurine [periplasm] → ADP [cytosol] + H+ [cytosol] + Phosphate [cytosol] + Taurine [cytosol]
   Genes: WP_004650863.1 and WP_004650864.1 and WP_034697179.1

160. Thiamine transport via ABC system (periplasm) (THMabcpp)
   ATP [cytosol] + H2O [cytosol] + Thiamin [periplasm] → ADP [cytosol] + H+ [cytosol] + Phosphate [cytosol] + Thiamin [cytosol]

161. Trehalose transport via PEP:Pyr PTS (periplasm) (TREptspp), EC 2.7.1.69
   Phosphoenolpyruvate [cytosol] + Trehalose [periplasm] → Pyruvate [cytosol] + Alpha,alpha'-Trehalose 6-phosphate [cytosol]

162. L-tryptophan reversible transport via proton symport (periplasm) (TRPt2rpp)
   H+ [periplasm] + L-Tryptophan [periplasm] ⇌ H+ [cytosol] + L-Tryptophan [cytosol]
   Genes: WP_004650437.1 or WP_004651548.1

163. L-tyrosine reversible transport via proton symport (periplasm) (TYRt2rpp)
   H+ [periplasm] + L-Tyrosine [periplasm] ⇌ H+ [cytosol] + L-Tyrosine [cytosol]
   Genes: WP_004648166.1 or WP_004648878.1 or WP_004650437.1 or WP_004651548.1

164. UHBZ1t LPAREN pp RPAREN (UHBZ1t_pp)
   H+ [periplasm] + 4-Hydroxybenzoate [periplasm] ⇌ 4-Hydroxybenzoate [cytosol] + H+ [cytosol]
   Genes: WP_004649022.1

165. Uracil transport in via proton symport (periplasm) (URAt2pp)
   H+ [periplasm] + Uracil [periplasm] → H+ [cytosol] + Uracil [cytosol]
   Genes: WP_004651020.1

166. Uridine transport in via proton symport (periplasm) (URIt2pp)
   H+ [periplasm] + Uridine [periplasm] ⇌ H+ [cytosol] + Uridine [cytosol]

167. L-valine reversible transport via proton symport (periplasm) (VALt2rpp)
   H+ [periplasm] + L-Valine [periplasm] ⇌ H+ [cytosol] + L-Valine [cytosol]
   Genes: brnQ [WP_004648882_1] or (WP_004651600.1 and WP_004651602.1)

168. Xanthine transport in via proton symport (periplasm) (XANt2pp)
   H+ [periplasm] + Xanthine [periplasm] → H+ [cytosol] + Xanthine [cytosol]
   Genes: ACSSVE_RS12475 [WP_004647969_1]

169. Xanthosine transport via proton symport (periplasm) (XTSNt2rpp)
   H+ [periplasm] + Xanthosine [periplasm] ⇌ H+ [cytosol] + Xanthosine [cytosol]

170. L-arabinose transport via proton symport (periplasm) (ARBt2rpp)
   L-Arabinose [periplasm] + H+ [periplasm] ⇌ L-Arabinose [cytosol] + H+ [cytosol]

171. L-arabinose transport via proton antiport (periplasm) (ARBt3ipp)
   L-Arabinose [cytosol] + H+ [periplasm] → H+ [cytosol] + L-Arabinose [periplasm]
   Genes: WP_004648915.1 or WP_034697146.1

172. Arsenate reversible transport via symport (periplasm) (ASO4rt2rpp)
   H+ [periplasm] + Arsenate [periplasm] ⇌ Arsenate [cytosol] + H+ [cytosol]

173. Arsenate transporter via sodium antiport (periplasm) (ASO4t4pp)
   Arsenate [cytosol] + Sodium [periplasm] → Sodium [cytosol] + Arsenate [periplasm]
   Genes: WP_004651694.1

174. D-arabinose transport via proton symport (periplasm) (DARBt2rpp)
   H+ [periplasm] + D Arabinose [periplasm] → H+ [cytosol] + D Arabinose [cytosol]
   Genes: WP_004650071.1

175. D-arabinose transport via proton antiport (periplasm) (DARBt3ipp)
   H+ [periplasm] + D Arabinose [cytosol] → H+ [cytosol] + D Arabinose [periplasm]
   Genes: WP_004648915.1 or WP_034697146.1

176. L-lysine transport in via proton symport (periplasm) (LYSt2pp)
   H+ [periplasm] + L-Lysine [periplasm] → H+ [cytosol] + L-Lysine [cytosol]
   Genes: WP_004647967.1

177. L-lysine transport out via proton antiport (cytoplasm to periplasm) (LYSt3pp)
   L-Lysine [cytosol] + H+ [periplasm] → H+ [cytosol] + L-Lysine [periplasm]
   Genes: WP_004648299.1 or WP_004648359.1

178. Spermidine transport via ABC system (periplasm) (SPMDabcpp), EC 3.6.3.31
   ATP [cytosol] + H2O [cytosol] + Spermidine [periplasm] → ADP [cytosol] + H+ [cytosol] + Phosphate [cytosol] + Spermidine [cytosol]

179. Spermidine transport out via proton antiport (periplasm) (SPMDt3pp)
   Spermidine [cytosol] + H+ [periplasm] → H+ [cytosol] + Spermidine [periplasm]
   Genes: WP_034696520.1

180. L-threonine efflux transport via proton antiport (periplasm) (THRt2pp)
   L-Threonine [cytosol] + H+ [periplasm] → H+ [cytosol] + L-Threonine [periplasm]
   Genes: WP_004650555.1 or WP_004651644.1

181. L-threonine  via sodium symport (periplasm) (THRt4pp)
   Sodium [periplasm] + L-Threonine [periplasm] → Sodium [cytosol] + L-Threonine [cytosol]
   Genes: WP_004649130.1